# Toluene degradation - Actinomadura welshii
KEGG pathway aws00623
Organism: Actinomadura welshii (Prokaryotes > Bacteria > Actinomycetota > Actinomadura)
The steps and any description are KEGG's general ones. This genome's genes are matched to them by orthology.
Class: Metabolism > Xenobiotics biodegradation and metabolism

## Toluene degradation, toluene => benzoate (module M00538, partly present)
Step 1: Toluene => Benzyl alcohol. Reaction R02550. No gene is listed for this step.
Step 2: Benzyl alcohol => Benzaldehyde. Benzyl alcohol + NAD+ <=> Benzaldehyde + NADH + H+ (R01763, EC 1.1.1.90). Catalysed by aryl-alcohol dehydrogenase: ACN3XK_61035, ACN3XK_61190, ACN3XK_61905, ACN3XK_62365, ACN3XK_72635.
Step 3: Benzaldehyde => Benzoate. Benzaldehyde + NAD+ + H2O <=> Benzoate + NADH + H+ (R01419, EC 1.2.1.28). Catalysed by benzaldehyde dehydrogenase (NAD): ACN3XK_26770, ACN3XK_26780.

## Further reactions
- 3-Hydroxybenzaldehyde => 3-Hydroxybenzoate. 3-Hydroxybenzaldehyde + NAD+ + H2O <=> 3-Hydroxybenzoate + NADH + H+ (R07667, EC 1.2.1.28). Catalysed by benzaldehyde dehydrogenase (NAD): ACN3XK_26770, ACN3XK_26780.
- 4-Hydroxybenzaldehyde => 4-Hydroxybenzoate. 4-Hydroxybenzaldehyde + NAD+ + H2O <=> 4-Hydroxybenzoate + NADH + H+ (R01293, EC 1.2.1.28). Catalysed by benzaldehyde dehydrogenase (NAD): ACN3XK_26770, ACN3XK_26780.
- 4-Hydroxybenzaldehyde => 4-Hydroxybenzoate. 4-Hydroxybenzaldehyde + NADP+ + H2O <=> 4-Hydroxybenzoate + NADPH + H+ (R01294, EC 1.2.1.96). Catalysed by 4-hydroxybenzaldehyde dehydrogenase (NADP+): ACN3XK_71470.
- 3-Chloro-2-methyldienelactone => 3-Chloro-2-methylmaleylacetate. 3-Chloro-2-methyldienelactone + H2O <=> 3-Chloro-2-methylmaleylacetate (R09220, EC 3.1.1.45). Catalysed by carboxymethylenebutenolidase: ACN3XK_24945, ACN3XK_28775, ACN3XK_29695.
- 2-Chloro-5-methyl-cis-dienelactone => 2-Chloro-5-methylmaleylacetate. 2-Chloro-5-methyl-cis-dienelactone + H2O <=> 2-Chloro-5-methylmaleylacetate (R09222, EC 3.1.1.45). Catalysed by carboxymethylenebutenolidase: ACN3XK_24945, ACN3XK_28775, ACN3XK_29695.
- 2-Chloro-5-methylmaleylacetate => 5-Methylmaleylacetate. 2-Chloro-5-methylmaleylacetate + NADH + H+ <=> 5-Methylmaleylacetate + NAD+ + Hydrochloric acid (R09223, EC 1.3.1.32). Catalysed by maleylacetate reductase: ACN3XK_05660, ACN3XK_05880.
- 5-Methylmaleylacetate => 2-Methyl-3-oxoadipate. 5-Methylmaleylacetate + NADH + H+ <=> 2-Methyl-3-oxoadipate + NAD+ (R09224, EC 1.3.1.32). Catalysed by maleylacetate reductase: ACN3XK_05660, ACN3XK_05880.
- 4-Hydroxy-3-methylbenzaldehyde => 4-Hydroxy-3-methylbenzoate. 4-Hydroxy-3-methylbenzaldehyde + NADP+ + H2O <=> 4-Hydroxy-3-methylbenzoate + NADPH + H+ (R11195, EC 1.2.1.96). Catalysed by 4-hydroxybenzaldehyde dehydrogenase (NADP+): ACN3XK_71470.
